# PI3K-Akt signaling pathway - Rattus norvegicus (rat)
KEGG pathway rno04151
Organism: Rattus norvegicus (rat) (Eukaryotes > Animals > Mammals > Rodents)
The steps and any description are KEGG's general ones. This genome's genes are matched to them by orthology.
Class: Environmental Information Processing > Signal transduction

The phosphatidylinositol 3' -kinase(PI3K)-Akt signaling pathway is activated by many types of cellular stimuli or toxic insults and regulates fundamental cellular functions such as transcription, translation, proliferation, growth, and survival. The binding of growth factors to their receptor tyrosine kinase (RTK) or G protein-coupled receptors (GPCR) stimulates class Ia and Ib PI3K isoforms, respectively. PI3K catalyzes the production of phosphatidylinositol-3,4,5-triphosphate (PIP3) at the cell membrane. PIP3 in turn serves as a second messenger that helps to activate Akt. Once active, Akt can control key cellular processes by phosphorylating substrates involved in apoptosis, protein synthesis, metabolism, and cell cycle.

## Interactions and regulation (reference wiring, genes placed by orthology)
- Key: -> activation, -| inhibition, => induced expression, =| repressed expression, --- binding, -+- dissociation, ..> indirect effect, -/- lost interaction, ... state change.
- Stk11 -> Prkaa1/Prkaa2
- Prkaa1/Prkaa2 -> the complex of Tsc2 + Tsc1
- the complex of Tsc2 + Tsc1 -| Rheb
- Rheb -> the complex of Rptor + Mtor + Mlst8
- the complex of Rptor + Mtor + Mlst8 -| Eif4ebp1 (phosphorylation)
- Eif4ebp1 -| Eif4e/Eif4e2/Eif4e1b
- AMP -> Prkaa1/Prkaa2
- Ddit4 -> the complex of Tsc2 + Tsc1 (indirect effect)
- Mtor -> Rps6kb2/Rps6kb1 (phosphorylation)
- Rps6kb2/Rps6kb1 -> Eif4b; Rps6 (phosphorylation)
- Egf group (Egf, Tgfa, Ereg, Areg, Fgf1, Fgf2, Fgf4, Fgf22, Fgf3, Fgf6, Fgf10, Fgf9, Fgf7, Fgf8, Fgf17, Fgf18, Fgf16, Fgf5, Fgf20, Fgf19, Fgf21, Fgf23, Ngf, Bdnf, Ntf3, Ntf4, Ins1, Ins2, Igf1, Igf2, Pdgfa, Pdgfb, Pdgfd, Pdgfc, Csf1, Kitlg, Flt3lg, Vegfa, Vegfb, Pgf, Vegfc, Vegfd, Hgf, Angpt1, Angpt2, Angpt4, Efna5, Efna3, Efna4, Efna2, Efna1, Gdnf, Nrtn, Artn, Pspn) -> Egfr group (Egfr, Erbb2, Erbb3, Erbb4, Fgfr1, Fgfr2, Fgfr3, Fgfr4, Ngfr, Ntrk1, Ntrk2, Insr, Igf1r, Pdgfra, Pdgfrb, Csf1r, Kit, Flt3, Flt1, Flt4, Kdr, Met, Tek, Epha2, Ret)
- Egfr group -> Grb2; Irs1
- Grb2 -> Sos1/Sos2
- Sos1/Sos2 -> Hras group (Hras, Hrasl1, Kras, Nras)
- Hras group -> Raf1; Pik3ca group (Pik3ca, Pik3cg, Pik3cd, Pik3cb, Pik3r1, Pik3r2, Pik3r5, Pik3r3, 134484121 [PIK3CA_B_D])
- Raf1 -> Map2k1/Map2k2 (phosphorylation)
- Map2k1/Map2k2 -> Mapk1/Mapk3 (phosphorylation)
- Pik3ca group -> Phosphatidylinositol-3,4,5-trisphosphate
- Phosphatidylinositol-3,4,5-trisphosphate -> Pdpk1; Akt1/Akt2/Akt3
- Pdpk1 -> Rps6kb2/Rps6kb1; Prkca; Pkn1/Pkn2/Pkn3; Sgk1/Sgk2/Sgk3; Akt1/Akt2/Akt3 (phosphorylation)
- Akt1/Akt2/Akt3 -> Nos3; Creb1 group (Creb1, Atf2, Atf4, Creb3, Creb3l4, Creb3l3, Creb3l1, Creb3l2, Creb5, Atf6b); Ikbkg/Chuk/Ikbkb; Mdm2 (phosphorylation)
- Akt1/Akt2/Akt3 -| Raf1; Gsk3b; Cdkn1a; Cdkn1b; Foxo3; Bad; Casp9; the complex of Tsc2 + Tsc1; Nr4a1 (phosphorylation)
- Akt1/Akt2/Akt3 is linked to Brca1 (relation type not given)
- Gsk3b -| Gys2/Gys1; Myc; Ccnd1 (phosphorylation)
- Cdkn1b -| the complex of Cdk2/Cdk4/Cdk6 + Ccnd1 group (Ccnd1, Ccnd2, Ccnd3, Ccne1, Ccne2)
- Cdkn1a -| the complex of Cdk2/Cdk4/Cdk6 + Ccnd1 group
- Bad -| Bcl2l1; Bcl2
- Foxo3 => Cdkn1b; Rbl2; Pck2/Pck1; G6pc1/G6pc3; Faslg; Bcl2l11
- Nr4a1 -| Rxra; Bcl2
- Ikbkg/Chuk/Ikbkb -> Nfkb1/Rela (indirect effect)
- Nfkb1/Rela => Bcl2l1; Myb
- Creb1 group => Bcl2; Mcl1
- Mdm2 -| Tp53
- Irs1 -> Pik3ca group
- Tlr2/Tlr4 -> Rac1
- Rac1 -> Pik3ca group
- Ppp2cal1 group (Ppp2cal1, Ppp2ca, Ppp2cb, Ppp2r1a, Ppp2r1b, Ppp2r2a, Ppp2r2c, Ppp2r2d, Ppp2r2b, Ppp2r3c, Ppp2r3a, Ppp2r3b, Ppp2r5e, Ppp2r5b, Ppp2r5a, Ppp2r5d, Ppp2r5c) -| Akt1/Akt2/Akt3 (dephosphorylation)
- Gh1 group (Gh1, Prl5a1, Prl6a1, Prl, Osm, Il2, Il3, Il6, Il4, Il7, Ifna4l1, Ifna4, Ifna5, Ifna2, Ifna16l1, Ifna1l1, Ifna4l2, Ifna1, Ifnb1, Epo, Csf3, 100912314 [IFNA], 100912356 [IFNA], 134487075 [IFNA], 134487077 [IFNA]) -> the complex of Ghr group (Ghr, Prlr, Osmr, Il2ra, Il2rb, Il2rg, Il3ra, Il6r, Il4r, Il7r, Ifnar1, Ifnar2, Epor, Csf3r) + Jak1/Jak2/Jak3
- the complex of Cd19 + Pik3ap1 -> Pik3ca group
- Syk -> Cd19 (phosphorylation)
- Jak1/Jak2/Jak3 -> Pik3ca group
- Them4 -| Akt1/Akt2/Akt3
- Vwf group (Vwf, Thbs1, Comp, Thbs4, Thbs2, Thbs3, Lamc1, Lamb1, Lama2, Lama1, Fn1, Col1a1, Col1a2, Col2a1, Col4a1, Col4a2, Col4a3, Col4a5, Col4a6, Col6a1, Col6a6, Col6a4, Col6a2, Col6a3, Col6a5, Col9a1, Col9a3, Col9a2, Lama5, Lama3, Lama4, Lamb2, Lamb3, Lamc2, Lamc3, Chad, Reln, Spp1, Vtn, Tnc, Tnr, Tnn, Ibsp) -> the complex of Itga2b group (Itga2b, Itga1, Itga2, Itga3, Itga4, Itga5, Itga6, Itgav, Itga7, Itga8, Itga9, Itga10, Itga11) + Itgb1 group (Itgb1, Itgb3, Itgb4, Itgb5, Itgb6, Itgb7, Itgb8) + Ptk2
- Ptk2 -> Pik3ca group
- Magi1/Magi2 -> Pten
- Pten -| Phosphatidylinositol-3,4,5-trisphosphate (dephosphorylation)
- the complex of Hsp90aa1/Hsp90ab1/Hsp90b1 + Cdc37 -> Akt1/Akt2/Akt3
- Crtc2 -> Akt1/Akt2/Akt3 (phosphorylation)
- Phlpp2/Phlpp1 -| Akt1/Akt2/Akt3 (dephosphorylation)
- Tcl1a/Mtcp1 -> Akt1/Akt2/Akt3
- Ywhaq group (Ywhaq, Ywhaz, Ywhab, Ywhae, Ywhah, Ywhag) -| Foxo3; Bad
- the complex of Gnb1 group (Gnb1, Gnb2, Gnb3, Gnb4, Gnb5, Gng2, Gng3, Gng4, Gng5, Gng7, Gng8, Gng10, Gng11, Gng12, Gng14, Gng13, Gngt1, Gngt2) + F2r group (F2r, Chrm1, Chrm2, Lpar1, Lpar2, Lpar3, Lpar4, Lpar5, Lpar6) -> Pik3cg/Pik3r5/Pik3r6
- Pik3cg/Pik3r5/Pik3r6 -> Phosphatidylinositol-3,4,5-trisphosphate

## Genes
- Ppp2cal1 (100362453): serine/threonine-protein phosphatase 2A catalytic subunit alpha isoform-like [K04382; EC 3.1.3.16]
- Ifna4l1 (100911527): interferon alpha-11-like [K05414]
- 100912314: interferon alpha-1-like [K05414]
- 100912356: interferon alpha-1-like precursor [K05414]
- Flt3lg (103691134): fms-related tyrosine kinase 3 ligand precursor [K05454]
- Magi2 (113970): membrane-associated guanylate kinase, WW and PDZ domain-containing protein 2 [K05629]
- Flt4 (114110): vascular endothelial growth factor receptor 3 precursor [K05097; EC 2.7.10.1]
- Vegfc (114111): vascular endothelial growth factor C precursor [K05449]
- Gng3 (114117): guanine nucleotide-binding protein G(I)/G(S)/G(O) subunit gamma-3 [K04540]
- Gng4 (114118): guanine nucleotide-binding protein G(I)/G(S)/G(O) subunit gamma-4 [K04541]
- Gng10 (114119): guanine nucleotide-binding protein G(I)/G(S)/G(O) subunit gamma-10 [K04545]
- Gng12 (114120): guanine nucleotide-binding protein G(I)/G(S)/G(O) subunit gamma-12 [K04347]
- Cdk6 (114483): cyclin-dependent kinase 6 [K02091; EC 2.7.11.22]
- Itga6 (114517): integrin alpha-6 precursor [K06485]
- Cdc37 (114562): hsp90 co-chaperone Cdc37 [K09554]
- Cdkn1a (114851): cyclin-dependent kinase inhibitor 1 [K06625]
- Fgf4 (116499): fibroblast growth factor 4 precursor [K04358]
- Il2 (116562): interleukin-2 precursor [K05429]
- Mapk1 (116590): mitogen-activated protein kinase 1 [K04371; EC 2.7.11.24]
- Eif4ebp1 (116636): eukaryotic translation initiation factor 4E-binding protein 1 [K07205]
- Tnc (116640): tenascin precursor [K06252]
- Vwf (116669): von Willebrand factor precursor [K03900]
- Efna5 (116683): ephrin-A5 precursor [K05462]
- Lpar1 (116744): lysophosphatidic acid receptor 1 [K04289]
- Lamc1 (117036): laminin subunit gamma-1 precursor [K05635]
- Eif4e (117045): eukaryotic translation initiation factor 4E [K03259]
- Ppp2r2a (117104): serine/threonine-protein phosphatase 2A 55 kDa regulatory subunit B alpha isoform [K04354]
- Ppp2r2c (117256): serine/threonine-protein phosphatase 2A 55 kDa regulatory subunit B gamma isoform [K04354]
- Ppp2r1a (117281): serine/threonine-protein phosphatase 2A 65 kDa regulatory subunit A alpha isoform [K03456]
- 134484121: LOW QUALITY PROTEIN: phosphatidylinositol 4,5-bisphosphate 3-kinase catalytic subunit alpha isoform-like [K00922; EC 2.7.1.153]
- 134487075: interferon alpha-1-like [K05414]
- 134487077: interferon alpha-1-like [K05414]
- Lama5 (140433): laminin subunit alpha-5 precursor [K06240]
- Flt3 (140635): receptor-type tyrosine-protein kinase FLT3 precursor [K05092; EC 2.7.10.1]
- Il2rg (140924): cytokine receptor common subunit gamma precursor [K05070]
- Ddit4 (140942): DNA damage-inducible transcript 4 protein [K08270]
- Fgf22 (170579): fibroblast growth factor 22 precursor [K04358]
- Fgf21 (170580): fibroblast growth factor 21 precursor [K22429]
- Fgf19 (170582): fibroblast growth factor 19 precursor [K22603]
- Fgf23 (170583): fibroblast growth factor 23 precursor [K22428]
- Fgf3 (170633): fibroblast growth factor 3 precursor [K04358]
- Fgf6 (170700): fibroblast growth factor 6 [K04358]
- Map2k1 (170851): dual specificity mitogen-activated protein kinase kinase 1 [K04368; EC 2.7.12.2]
- Efna3 (170901): ephrin-A3 isoform X1 [K05462]
- Pik3ca (170911): phosphatidylinositol 4,5-bisphosphate 3-kinase catalytic subunit alpha isoform [K00922; EC 2.7.1.153]
- Itga2 (170921): integrin alpha-2 [K06481]
- Sgk2 (171497): serine/threonine-protein kinase Sgk2 [K13303; EC 2.7.11.1]
- Sgk3 (171498): serine/threonine-protein kinase Sgk3 [K13304; EC 2.7.11.1]
- Prl5a1 (171556): prolactin-5A1 precursor [K05439]
- Lamc2 (192362): laminin subunit gamma-2 precursor [K06246]
- Pkn2 (207122): serine/threonine-protein kinase N2 [K23691; EC 2.7.11.13]
- Akt1 (24185): RAC-alpha serine/threonine-protein kinase [K04456; EC 2.7.11.1]
- Bcl2 (24224): apoptosis regulator Bcl-2 [K02161]
- Bdnf (24225): brain-derived neurotrophic factor isoform 3 preproprotein [K04355]
- Egfr (24329): epidermal growth factor receptor precursor [K04361; EC 2.7.10.1]
- Epo (24335): erythropoietin precursor [K05437]
- Epor (24336): erythropoietin receptor precursor [K05079]
- Erbb2 (24337): receptor tyrosine-protein kinase erbB-2 precursor [K05083; EC 2.7.10.1]
- Gh1 (24391): somatotropin precursor [K05438]
- Gnb1 (24400): guanine nucleotide-binding protein G(I)/G(S)/G(T) subunit beta-1 [K04536]
- Hgf (24446): hepatocyte growth factor preproprotein [K05460]
- Ibsp (24477): bone sialoprotein 2 precursor [K06253]
- Ifnb1 (24481): interferon beta precursor [K05415]
- Igf1 (24482): insulin-like growth factor I isoform d preproprotein [K05459]
- Igf2 (24483): insulin-like growth factor II isoform 2 preproprotein [K13769]
- Il3 (24495): interleukin-3 precursor [K04736]
- Il6 (24498): interleukin-6 precursor [K05405]
- Il6r (24499): interleukin-6 receptor subunit alpha precursor [K05055]
- Ins1 (24505): insulin-1 preproprotein [K04526]
- Ins2 (24506): insulin-2 preproprotein [K04526]
- Itgb1 (24511): integrin beta-1 precursor [K05719]
- Jak2 (24514): tyrosine-protein kinase JAK2 [K04447; EC 2.7.10.2]
- Kras (24525): GTPase KRas [K07827]
- Met (24553): hepatocyte growth factor receptor precursor [K05099; EC 2.7.10.1]
- Myc (24577): myc proto-oncogene protein [K04377]
- Ngfr (24596): tumor necrosis factor receptor superfamily member 16 precursor [K02583]
- Gng8 (245986): guanine nucleotide-binding protein G(I)/G(S)/G(O) subunit gamma-8 [K04544]
- Nos3 (24600): nitric oxide synthase, endothelial [K13242; EC 1.14.13.39]
- Nras (24605): GTPase NRas [K07828]
- Il3ra (246144): interleukin-3 receptor subunit alpha precursor [K04737]
- Ppp2r2d (246255): serine/threonine-protein phosphatase 2A 55 kDa regulatory subunit B delta isoform [K04354]
- Pdgfb (24628): platelet-derived growth factor subunit B precursor [K17386]
- Pdgfrb (24629): platelet-derived growth factor receptor beta precursor [K05089; EC 2.7.10.1]
- Prl6a1 (24657): prolactin-6A1 precursor [K05439]
- Ppp2ca (24672): serine/threonine-protein phosphatase 2A catalytic subunit alpha isoform [K04382; EC 3.1.3.16]
- Ppp2cb (24673): serine/threonine-protein phosphatase 2A catalytic subunit beta isoform [K04382; EC 3.1.3.16]
- Prkca (24680): protein kinase C alpha type [K02677; EC 2.7.11.13]
- Prl (24683): prolactin precursor [K05439]
- Prlr (24684): prolactin receptor isoform a precursor [K05081]
- Raf1 (24703): RAF proto-oncogene serine/threonine-protein kinase [K04366; EC 2.7.11.1]
- Ret (24716): proto-oncogene tyrosine-protein kinase receptor Ret isoform a precursor [K05126; EC 2.7.10.1]
- Reln (24718): reelin precursor [K06249; EC 3.4.21.-]
- Tgfa (24827): protransforming growth factor alpha preproprotein [K08774]
- Tp53 (24842): cellular tumor antigen p53 [K04451]
- Tsc2 (24855): tuberin [K07207]
- Bcl2l1 (24888): bcl-2-like protein 1 isoform 2 [K04570]
- Insr (24954): insulin receptor preproprotein [K04527; EC 2.7.10.1]
- Fgfr2 (25022): fibroblast growth factor receptor 2 isoform b [K05093; EC 2.7.10.1]
- Ntrk2 (25054): BDNF/NT-3 growth factors receptor isoform 1 precursor [K04360; EC 2.7.10.1]
- Il4r (25084): interleukin-4 receptor subunit alpha precursor [K05071]
- Fgfr4 (25114): fibroblast growth factor receptor 4 precursor [K05095; EC 2.7.10.1]
- Itga1 (25118): integrin alpha-1 precursor [K06480]
- Syk (25155): tyrosine-protein kinase SYK [K05855; EC 2.7.10.2]
- Ccnd3 (25193): G1/S-specific cyclin-D3 [K10152]
- Chrm1 (25229): muscarinic acetylcholine receptor M1 [K04129]
- Akt2 (25233): RAC-beta serine/threonine-protein kinase [K04456; EC 2.7.11.1]
- Ghr (25235): growth hormone receptor precursor [K05080]
- Pdgfa (25266): platelet-derived growth factor subunit A precursor [K04359]
- Pdgfra (25267): platelet-derived growth factor receptor alpha precursor [K04363; EC 2.7.10.1]
- Rxra (25271): retinoic acid receptor RXR-alpha [K08524]
- Comp (25304): cartilage oligomeric matrix protein precursor [K04659]
- Egf (25313): pro-epidermal growth factor precursor [K04357]
- Fgf1 (25317): fibroblast growth factor 1 [K18496]
- Jak3 (25326): tyrosine-protein kinase JAK3 [K11218; EC 2.7.10.2]
- Spp1 (25353): osteopontin precursor [K06250]
- Faslg (25385): tumor necrosis factor ligand superfamily member 6 [K04389]
- Col2a1 (25412): collagen alpha-1(II) chain precursor [K19719]
- F2r (25439): proteinase-activated receptor 1 precursor [K03914]
- Fgf10 (25443): fibroblast growth factor 10 precursor [K04358]
- Fgf9 (25444): fibroblast growth factor 9 [K04358]
- Gdnf (25453): glial cell line-derived neurotrophic factor precursor [K05452]
- Irs1 (25467): insulin receptor substrate 1 [K16172]
- Lamb2 (25473): laminin subunit beta-2 precursor [K06243]
- Pik3r1 (25513): phosphatidylinositol 3-kinase regulatory subunit alpha [K02649]
- Pspn (25525): persephin precursor [K25416]
- Tnr (25567): tenascin-R precursor [K06252]
- Ywhah (25576): 14-3-3 protein eta [K16198]
- Ywhaq (25577): 14-3-3 protein theta [K16197]
- Ywhaz (25578): 14-3-3 protein zeta/delta [K16197]
- Kdr (25589): vascular endothelial growth factor receptor 2 precursor [K05098; EC 2.7.10.1]
- Csf3 (25610): granulocyte colony-stimulating factor precursor [K05423]
- Ptk2 (25614): focal adhesion kinase 1 [K05725; EC 2.7.10.2]
- Gys2 (25623): glycogen [starch] synthase, liver [K00693; EC 2.4.1.11]
- G6pc1 (25634): glucose-6-phosphatase [K01084; EC 3.1.3.9]
- Il7 (25647): interleukin-7 precursor [K05431]
- Fn1 (25661): fibronectin precursor [K05717]
- Il2ra (25704): interleukin-2 receptor subunit alpha precursor [K05068]
- Itgb7 (25713): integrin beta-7 precursor [K06590]
- Igf1r (25718): insulin-like growth factor 1 receptor precursor [K05087; EC 2.7.10.1]
- Itgb4 (25724): integrin beta-4 precursor [K06525]
- Ccne1 (25729): G1/S-specific cyclin-E1 [K06626]
- Ntf4 (25730): neurotrophin-4 precursor [K12457]
- Il2rb (25746): interleukin-2 receptor subunit beta precursor [K05069]
- Itgb5 (257645): integrin beta-5 precursor [K06588]
- Rheb (26954): GTP-binding protein Rheb [K07208]
- Il4 (287287): interleukin-4 precursor [K05430]
- Rptor (287871): regulatory-associated protein of mTOR [K07204]
- Ifnar1 (288264): interferon alpha/beta receptor 1 isoform 1 precursor [K05130]
- Osm (289747): oncostatin-M precursor [K05418]
- Col4a1 (290905): collagen alpha-1(IV) chain precursor [K06237]
- Vtn (29169): vitronectin precursor [K06251]
- Areg (29183): amphiregulin preproprotein [K09782]
- Chad (29195): chondroadherin precursor [K06248]
- Thbs4 (29220): thrombospondin-4 precursor [K04659]
- Thbs2 (292406): thrombospondin-2 precursor [K04659]
- Tlr4 (29260): toll-like receptor 4 precursor [K10160]
- Itgb3 (29302): integrin beta-3 precursor [K06493]
- Rps6 (29304): 40S ribosomal protein S6 [K02991]
- Fgf7 (29348): fibroblast growth factor 7 precursor [K04358]
- Fgf8 (29349): fibroblast growth factor 8 precursor [K04358]
- Pkn1 (29355): serine/threonine-protein kinase N1 [K06071; EC 2.7.11.13]
- Hras (293621): GTPase HRas [K02833]
- Fgf17 (29368): fibroblast growth factor 17 precursor [K04358]
- Fgf18 (29369): fibroblast growth factor 18 precursor [K04358]
- Col1a1 (29393): collagen alpha-1(I) chain precursor [K06236]
- Pik3ap1 (294048): phosphoinositide 3-kinase adapter protein 1 [K12230]
- Akt3 (29414): RAC-gamma serine/threonine-protein kinase [K04456; EC 2.7.11.1]
- Col6a1 (294337): collagen alpha-1(VI) chain [K06238]
- Foxo3 (294515): forkhead box protein O3 [K09408]
- Il7r (294797): interleukin-7 receptor subunit alpha precursor [K05072]
- Erbb3 (29496): receptor tyrosine-protein kinase erbB-3 precursor [K05084; EC 2.7.10.1]
- Gnb4 (294962): guanine nucleotide-binding protein subunit beta-4 [K04538]
- Sgk1 (29517): serine/threonine-protein kinase Sgk1 isoform 1 [K13302; EC 2.7.11.1]
- Angpt4 (296269): angiopoietin-4 precursor [K05467]
- Itgav (296456): integrin alpha-V isoform X1 [K06487]
- Pkn3 (296619): serine/threonine-protein kinase N3 [K23692; EC 2.7.11.13]
- Pik3r2 (29741): phosphatidylinositol 3-kinase regulatory subunit beta [K02649]
- Ywhae (29753): 14-3-3 protein epsilon [K06630]
- Ifna4 (298205): interferon, alpha 4 precursor [K05414]
- Ifna5 (298210): interferon alpha-1 precursor [K05414]
- Ifna2 (298213): interferon alpha family, gene 2 precursor [K05414]
- Creb3 (298400): cyclic AMP-responsive element-binding protein 3 [K09048]
- Csf3r (298518): granulocyte colony-stimulating factor receptor precursor [K05061]
- Lamb1 (298941): laminin subunit beta-1 isoform X1 [K05636]
- Pik3cg (298947): phosphatidylinositol-4,5-bisphosphate 3-kinase catalytic subunit gamma isoform [K00922, K21289; EC 2.7.1.153, 2.7.1.153]
- Ppp2r5e (299147): serine/threonine-protein phosphatase 2A 56 kDa regulatory subunit epsilon isoform [K11584]
- Hsp90aa1 (299331): heat shock protein HSP 90-alpha [K04079]
- Eif4b (300253): eukaryotic translation initiation factor 4B [K03258]
- Hsp90ab1 (301252): heat shock protein HSP 90-beta [K04079]
- Lpar4 (302378): lysophosphatidic acid receptor 4 [K04275]
- G6pc3 (303565): glucose-6-phosphatase 3 [K01084; EC 3.1.3.9]
- Tnn (304913): tenascin-N precursor [K06252]
- Lamb3 (305078): laminin subunit beta-3 precursor [K06244]
- Col9a1 (305104): collagen alpha-1(IX) chain [K08131]
- Col4a2 (306628): collagen alpha-2(IV) chain [K06237]
- Csf1r (307403): macrophage colony-stimulating factor 1 receptor precursor [K05090; EC 2.7.10.1]
- Lama3 (307582): laminin subunit alpha-3 precursor [K06240]
- Rela (309165): transcription factor p65 [K04735]
- Ppp2r5b (309179): serine/threonine-protein phosphatase 2A 56 kDa regulatory subunit beta isoform [K11584]
- Ikbkg (309295): NF-kappa-B essential modulator [K07210]
- Chuk (309361): inhibitor of nuclear factor kappa-B kinase subunit alpha [K04467; EC 2.7.11.10]
- Lama2 (309368): laminin subunit alpha-2 isoform X1 [K05637]
- Lama4 (309816): laminin subunit alpha-4 precursor [K06241]
- Osmr (310132): oncostatin-M-specific receptor subunit beta precursor [K05057]
- Tlr2 (310553): toll-like receptor 2 precursor [K10159]
- Crtc2 (310615): CREB-regulated transcription coactivator 2 [K16333]
- Creb3l4 (310616): cyclic AMP-responsive element-binding protein 3-like protein 4 [K09048]
- Efna4 (310643): ephrin-A4 precursor [K05462]
- Itga10 (310683): integrin alpha-10 precursor [K06586]
- Ngf (310738): beta-nerve growth factor precursor [K02582]
- Itgb6 (311061): integrin beta-6 precursor [K06589]
- Itga4 (311144): integrin alpha-4 [K06483]
- Lamc3 (311862): laminin subunit gamma-3 precursor [K06247]
- Ppp2r5a (312754): serine/threonine-protein phosphatase 2A 56 kDa regulatory subunit alpha isoform [K11584]
- Sos1 (313845): son of sevenless homolog 1 [K03099]
- Stk11 (314621): serine/threonine-protein kinase STK11 [K07298; EC 2.7.11.1]
- Creb3l3 (314638): cyclic AMP-responsive element-binding protein 3-like protein 3 [K09048]
- Mdm2 (314856): E3 ubiquitin-protein ligase Mdm2 [K06643; EC 2.3.2.27]
- Itga5 (315346): integrin alpha-5 [K06484]
- Ppp2r1b (315648): serine/threonine-protein phosphatase 2A 65 kDa regulatory subunit A beta isoform [K03456]
- Itga11 (315744): integrin alpha-11 precursor [K06587]
- Col6a6 (315979): collagen alpha-6(VI) chain isoform X1 [K06238]
- Col6a4 (315981): collagen alpha-4(VI) chain precursor [K06238]
- Lama1 (316758): laminin subunit alpha-1 precursor [K05637]
- Vegfd (360457): vascular endothelial growth factor D precursor [K05449]
- Itga3 (360606): Integrin alpha-3 isoform 1 [K06482]
- Pck2 (361042): phosphoenolpyruvate carboxykinase [GTP], mitochondrial [K01596; EC 4.1.1.32]
- Rps6kb2 (361696): ribosomal protein S6 kinase beta-2 [K04688; EC 2.7.11.1]
- Col6a2 (361821): collagen alpha-2(VI) chain precursor [K06238]
- Them4 (361992): acyl-coenzyme A thioesterase THEM4 [K16339; EC 3.1.2.2]
- Creb3l1 (362165): cyclic AMP-responsive element-binding protein 3-like protein 1 [K09048]
- Pck1 (362282): phosphoenolpyruvate carboxykinase, cytosolic [GTP] [K01596; EC 4.1.1.32]
- Col9a3 (362285): collagen type IX alpha 3 chain precursor [K08131]
- Creb3l2 (362339): cyclic AMP-responsive element-binding protein 3-like protein 2 [K09048]
- Ccne2 (362485): G1/S-specific cyclin-E2 [K06626]
- Artn (362572): artemin precursor [K25415]
- Col9a2 (362584): collagen alpha-2(IX) chain precursor [K08131]
- Ppp2r3c (362739): serine/threonine-protein phosphatase 2A regulatory subunit B'' subunit gamma [K11583]
- Itgb8 (362800): integrin beta-8 [K06591]
- Cdk2 (362817): cyclin-dependent kinase 2 [K02206; EC 2.7.11.22]
- Hsp90b1 (362862): endoplasmin precursor [K09487]
- Ppp2r3a (363122): serine/threonine-protein phosphatase 2A regulatory subunit B'' subunit alpha [K11583]
- Ppp2r5d (363193): serine/threonine-protein phosphatase 2A 56 kDa regulatory subunit delta isoform isoform X2 [K11584]
- Col4a3 (363265): collagen alpha-3(IV) chain precursor [K06237]
- Eif4e2 (363275): eukaryotic translation initiation factor 4E type 2 [K03259]
- Col4a5 (363457): collagen alpha-5(IV) chain isoform X2 [K06237]
- Col4a6 (363458): collagen alpha-6(IV) chain isoform X1 [K06237]
- Rac1 (363875): ras-related C3 botulinum toxin substrate 1 [K04392]
- Itga8 (364786): integrin alpha-8 [K06584]
- Cd19 (365367): B-lymphocyte antigen CD19 precursor [K06465]
- Epha2 (366492): ephrin type-A receptor 2 precursor [K05103; EC 2.7.10.1]
- Pik3cd (366508): phosphatidylinositol 4,5-bisphosphate 3-kinase catalytic subunit delta isoform [K00922; EC 2.7.1.153]
- Col6a3 (367313): collagen alpha-3(VI) chain isoform X1 [K06238]
- Hrasl1 (367858): GTPase HRas [K02833]
- Atf6b (406169): cyclic AMP-dependent transcription factor ATF-6 beta [K09049]
- Thbs1 (445442): thrombospondin-1 precursor [K16857]
- Brca1 (497672): breast cancer type 1 susceptibility protein homolog [K10605; EC 2.3.2.27]
- Pik3r5 (497931): phosphoinositide 3-kinase regulatory subunit 5 [K02649, K21290]
- Pik3r6 (497932): phosphoinositide 3-kinase regulatory subunit 6 [K21290]
- Lpar2 (498609): lysophosphatidic acid receptor 2 [K04291]
- Mtcp1 (498814): protein p13 MTCP-1 [K16837]
- Phlpp2 (498949): PH domain leucine-rich repeat-containing protein phosphatase 2 [K16340; EC 3.1.3.16]
- Myb (498982): transcriptional activator Myb isoform X1 [K09420]
- Creb5 (500131): cyclic AMP-responsive element-binding protein 5 [K09047]
- Magi1 (500261): membrane-associated guanylate kinase, WW and PDZ domain-containing protein 1 [K05631]
- Lpar5 (500317): lysophosphatidic acid receptor 5 [K08390]
- Ifna16l1 (500491): interferon alpha-1-like [K05414]
- Col6a5 (501047): collagen alpha-5(VI) chain isoform X2 [K06238]
- Ifna1l1 (502959): similar to put. precursor MuIFN-alpha 5 precursor [K05414]
- Ifna4l2 (502961): interferon alpha-1-like [K05414]
- Pten (50557): phosphatidylinositol 3,4,5-trisphosphate 3-phosphatase and dual-specificity protein phosphatase PTEN [K01110; EC 3.1.3.16, 3.1.3.48, 3.1.3.67]
- Mapk3 (50689): mitogen-activated protein kinase 3 [K04371; EC 2.7.11.24]
- Fgf2 (54250): fibroblast growth factor 2 [K18497]
- Flt1 (54251): vascular endothelial growth factor receptor 1 isoform 2 precursor [K05096; EC 2.7.10.1]
- Ywhag (56010): 14-3-3 protein gamma [K16198]
- Ywhab (56011): 14-3-3 protein beta/alpha [K16197]
- Mtor (56718): serine/threonine-protein kinase mTOR [K07203; EC 2.7.11.1]
- Casp9 (58918): caspase-9 [K04399; EC 3.4.22.62]
- Ccnd1 (58919): G1/S-specific cyclin-D1 [K04503]
- Map2k2 (58960): dual specificity mitogen-activated protein kinase kinase 2 [K04369; EC 2.7.12.2]
- Gng7 (58979): guanine nucleotide-binding protein G(I)/G(S)/G(O) subunit gamma-7 [K04543]
- Ntrk1 (59109): high affinity nerve growth factor receptor precursor [K03176; EC 2.7.10.1]
- Phlpp1 (59265): PH domain leucine-rich repeat protein phosphatase 1 [K16340; EC 3.1.3.16]
- Erbb4 (59323): receptor tyrosine-protein kinase erbB-4 precursor [K05085; EC 2.7.10.1]
- Ereg (59325): proepiregulin preproprotein [K09784]
- Kitlg (60427): kit ligand isoform 1 precursor [K05461]
- Mcl1 (60430): induced myeloid leukemia cell differentiation protein Mcl-1 homolog [K02539]
- Tsc1 (60445): hamartin [K07206]
- Gnb3 (60449): guanine nucleotide-binding protein G(I)/G(S)/G(T) subunit beta-3 [K07825]
- Fgf16 (60464): fibroblast growth factor 16 [K04358]
- Ppp2r2b (60660): serine/threonine-protein phosphatase 2A 55 kDa regulatory subunit B beta isoform [K04354]
- Fgf5 (60662): fibroblast growth factor 5 precursor [K04358]
- Pik3r3 (60664): phosphatidylinositol 3-kinase regulatory subunit gamma [K02649]
- Kit (64030): mast/stem cell growth factor receptor Kit precursor [K05091; EC 2.7.10.1]
- Ccnd2 (64033): G1/S-specific cyclin-D2 [K10151]
- Gng11 (64199): guanine nucleotide-binding protein G(I)/G(S)/G(O) subunit gamma-11 [K04546]
- Mlst8 (64226): target of rapamycin complex subunit LST8 [K08266]
- Bcl2l11 (64547): bcl-2-like protein 11 [K16341]
- Bad (64639): bcl2-associated agonist of cell death [K02158]
- Prkaa1 (65248): 5'-AMP-activated protein kinase catalytic subunit alpha-1 [K07198; EC 2.7.11.31]
- Fgf20 (66017): fibroblast growth factor 20 [K04358]
- Pdgfd (66018): platelet-derived growth factor D precursor [K05450]
- Lpar3 (66025): lysophosphatidic acid receptor 3 [K04294]
- Gngt1 (680149): guanine nucleotide-binding protein G(T) subunit gamma-T1 [K04548]
- Thbs3 (681309): thrombospondin-3 precursor [K04659]
- Ppp2r3b (682033): serine/threonine-protein phosphatase 2A regulatory subunit B'' subunit beta [K11583]
- Itga9 (685004): integrin alpha-9 isoform X1 [K06585]
- Itga2b (685269): integrin alpha-IIb [K06476]
- Gng13 (685451): guanine nucleotide-binding protein G(I)/G(S)/G(O) subunit gamma-13 [K04547]
- Gng14 (685513): putative guanine nucleotide-binding protein G(I)/G(S)/G(O) subunit gamma-14 [K04347]
- Eif4e1b (686104): eukaryotic translation initiation factor 4E type 1B [K03259]
- Ifnar2 (686326): interferon alpha/beta receptor 2 isoform X1 [K05131]
- Tcl1a (690575): T-cell leukemia/lymphoma protein 1A [K10167]
- Gngt2 (690825): guanine nucleotide-binding protein G(I)/G(S)/G(O) subunit gamma-T2 [K04549]
- Ifna1 (690894): interferon alpha-5 [K05414]
- Gys1 (690987): glycogen [starch] synthase, muscle [K00693; EC 2.4.1.11]
- Ppp2r5c (691318): serine/threonine-protein phosphatase 2A 56 kDa regulatory subunit gamma isoform [K11584]
- Lpar6 (691774): lysophosphatidic acid receptor 6 [K04273]
- Csf1 (78965): macrophage colony-stimulating factor 1 precursor [K05453]
- Prkaa2 (78975): 5'-AMP-activated protein kinase catalytic subunit alpha-2 [K07198; EC 2.7.11.31]
- Fgfr1 (79114): fibroblast growth factor receptor 1 precursor [K04362; EC 2.7.10.1]
- Gng5 (79218): guanine nucleotide-binding protein G(I)/G(S)/G(O) subunit gamma-5 [K04542]
- Nr4a1 (79240): nuclear receptor subfamily 4 group A member 1 [K04465]
- Atf4 (79255): cyclic AMP-dependent transcription factor ATF-4 [K04374]
- Pdgfc (79429): platelet-derived growth factor C precursor [K05450]
- Gng2 (80850): guanine nucleotide-binding protein G(I)/G(S)/G(O) subunit gamma-2 [K07826]
- Itga7 (81008): integrin alpha-7 precursor [K06583]
- Grb2 (81504): growth factor receptor-bound protein 2 [K04364]
- Chrm2 (81645): muscarinic acetylcholine receptor M2 [K04130]
- Creb1 (81646): cyclic AMP-responsive element-binding protein 1 isoform A [K05870]
- Atf2 (81647): cyclic AMP-dependent transcription factor ATF-2 [K04450]
- Gnb2 (81667): guanine nucleotide-binding protein G(I)/G(S)/G(T) subunit beta-2 [K04537]
- Nfkb1 (81736): nuclear factor NF-kappa-B p105 subunit [K02580]
- Ntf3 (81737): neurotrophin-3 isoform 3 precursor [K04356]
- Pdpk1 (81745): 3-phosphoinositide-dependent protein kinase 1 [K06276; EC 2.7.11.1]
- Rbl2 (81758): retinoblastoma-like protein 2 [K16332]
- Cdkn1b (83571): cyclin-dependent kinase inhibitor 1B [K06624]
- Gnb5 (83579): guanine nucleotide-binding protein subunit beta-5 [K04539]
- Vegfa (83785): vascular endothelial growth factor A isoform 6 precursor [K05448]
- Rps6kb1 (83840): ribosomal protein S6 kinase beta-1 [K04688; EC 2.7.11.1]
- Gsk3b (84027): glycogen synthase kinase-3 beta [K03083; EC 2.7.11.26]
- Ikbkb (84351): inhibitor of nuclear factor kappa-B kinase subunit beta [K07209; EC 2.7.11.10]
- Col1a2 (84352): collagen alpha-2(I) chain precursor [K06236]
- Efna2 (84358): ephrin-A2 precursor [K05462]
- Nrtn (84423): neurturin precursor [K25414]
- Fgfr3 (84489): fibroblast growth factor receptor 3 precursor [K05094; EC 2.7.10.1]
- Jak1 (84598): tyrosine-protein kinase JAK1 [K11217; EC 2.7.10.2]
- Pik3cb (85243): phosphatidylinositol 4,5-bisphosphate 3-kinase catalytic subunit beta isoform [K00922; EC 2.7.1.153]
- Sos2 (85384): son of sevenless homolog 2 [K03099]
- Tek (89804): angiopoietin-1 receptor [K05121; EC 2.7.10.1]
- Angpt2 (89805): angiopoietin-2 precursor [K05466]
- Angpt1 (89807): angiopoietin-1 precursor [K05465]
- Vegfb (89811): vascular endothelial growth factor B precursor [K16858]
- Cdk4 (94201): cyclin-dependent kinase 4 [K02089; EC 2.7.11.22]
- Pgf (94203): placenta growth factor precursor [K16859]
- Efna1 (94268): ephrin-A1 precursor [K05462]

## Compounds on the reference map, across all species
AMP; Nitric oxide; 1-Phosphatidyl-D-myo-inositol 4,5-bisphosphate; Phosphatidylinositol-3,4,5-trisphosphate

## Related pathways
- Glycolysis / Gluconeogenesis; MAPK signaling pathway; ErbB signaling pathway; Chemokine signaling pathway; NF-kappa B signaling pathway; FoxO signaling pathway; Cell cycle; p53 signaling pathway; mTOR signaling pathway; Apoptosis; VEGF signaling pathway; Focal adhesion; Toll-like receptor signaling pathway; JAK-STAT signaling pathway; B cell receptor signaling pathway; Insulin signaling pathway

## References
- Engelman JA et al. The evolution of phosphatidylinositol 3-kinases as regulators of growth and metabolism. Nat Rev Genet 7:606-19 (2006) doi:10.1038/nrg1879
- Song G et al. The activation of Akt/PKB signaling pathway and cell survival. J Cell Mol Med 9:59-71 (2005) doi:10.1111/j.1582-4934.2005.tb00337.x
- Hers I et al. Akt signalling in health and disease. Cell Signal 23:1515-27 (2011) doi:10.1016/j.cellsig.2011.05.004
- Duronio V. The life of a cell: apoptosis regulation by the PI3K/PKB pathway. Biochem J 415:333-44 (2008) doi:10.1042/BJ20081056
- Kim D and Chung J. Akt: versatile mediator of cell survival and beyond. J Biochem Mol Biol 35:106-15 (2002) doi:10.5483/bmbrep.2002.35.1.106
- Koyasu S. The role of PI3K in immune cells. Nat Immunol 4:313-9 (2003) doi:10.1038/ni0403-313
- Okkenhaug K and Vanhaesebroeck B. PI3K in lymphocyte development, differentiation and activation. Nat Rev Immunol 3:317-30 (2003) doi:10.1038/nri1056
- Richardson CJ et al. PI3-kinase and TOR: PIKTORing cell growth. Semin Cell Dev Biol 15:147-59 (2004) doi:10.1016/j.semcdb.2003.12.023
- Zhang X et al. Akt, FoxO and regulation of apoptosis. Biochim Biophys Acta 1813:1978-86 (2011) doi:10.1016/j.bbamcr.2011.03.010
- Georgescu MM. PTEN Tumor Suppressor Network in PI3K-Akt Pathway Control. Genes Cancer 1:1170-7 (2010) doi:10.1177/1947601911407325
- West KA et al. Activation of the PI3K/Akt pathway and chemotherapeutic resistance. Drug Resist Updat 5:234-48 (2002) doi:10.1016/S1368-7646(02)00120-6
- Wymann MP and Pirola L. Structure and function of phosphoinositide 3-kinases. Biochim Biophys Acta 1436:127-50 (1998) PMID:9838078
- Moelling K et al. Regulation of Raf-Akt Cross-talk. J Biol Chem 277:31099-106 (2002) doi:10.1074/jbc.M111974200
- Kikani CK et al. "New"-clear functions of PDK1: beyond a master kinase in the cytosol? J Cell Biochem 96:1157-62 (2005) doi:10.1002/jcb.20651
- Blume-Jensen P and Hunter T. Oncogenic kinase signalling. Nature 411:355-65 (2001) doi:10.1038/35077225
- Osaki M et al. PI3K-Akt pathway: its functions and alterations in human cancer. Apoptosis 9:667-76 (2004) doi:10.1023/B:APPT.0000045801.15585.dd
- Noguchi M et al. Proto-oncogene TCL1: more than just a coactivator for Akt. FASEB J 21:2273-84 (2007) doi:10.1096/fj.06-7684com
- Lemmon MA and Schlessinger J. Cell signaling by receptor tyrosine kinases. Cell 141:1117-34 (2010) doi:10.1016/j.cell.2010.06.011
- Skaper SD. The neurotrophin family of neurotrophic factors: an overview. Methods Mol Biol 846:1-12 (2012) doi:10.1007/978-1-61779-536-7_1
